Organism: Asparagus officinalis
Source: MapMan bin assignment (PLAZA 5.0)

Genes assigned to this bin (1):
- evm.TU.AsparagusV1_03.3143.V1.1

MapMan bin: Carbohydrate metabolism > oligosaccharide metabolism > galactinol-sucrose galactosyltransferase
Identifier: 3.4.5
Parent bin: Carbohydrate metabolism > oligosaccharide metabolism
